Biotin biosynthesis in Sphingobacterium athyrii

Class: Cofactor biosynthesis. Proteins placed by automatic annotation (unreviewed entries).

Sub-pathway: 7,8-diaminononanoate from 8-amino-7-oxononanoate (SAM route)
Step 1 of 1: adenosylmethionine--8-amino-7-oxononanoate transaminase (EC 2.6.1.62). Genes: bioA (DCO56_27330, A0A363NL66)
  (8S)-8-amino-7-oxononanoate + S-adenosyl-L-methionine = S-adenosyl-4-methylsulfanyl-2-oxobutanoate + (7R,8S)-7,8-diammoniononanoate [RHEA:16861]

Sub-pathway: biotin from 7,8-diaminononanoate
Step 1 of 2: dethiobiotin synthase (EC 6.3.3.3). Genes: bioD (DCO56_27310, A0A363NLJ7)
  (7R,8S)-7,8-diammoniononanoate + CO2 + ATP = (4R,5S)-dethiobiotin + ADP + phosphate + 3 H(+) [RHEA:15805]
  (7R,8S)-8-amino-7-(carboxyamino)nonanoate + ATP = (4R,5S)-dethiobiotin + ADP + phosphate + H(+) [RHEA:63684]
Step 2 of 2: biotin synthase (EC 2.8.1.6). Genes: bioB (DCO56_27335, A0A363NL17)
  (4R,5S)-dethiobiotin + (sulfur carrier)-SH + 2 reduced [2Fe-2S]-[ferredoxin] + 2 S-adenosyl-L-methionine = (sulfur carrier)-H + biotin + 2 5'-deoxyadenosine + 2 L-methionine + 2 oxidized [2Fe-2S]-[ferredoxin] [RHEA:22060]

Not placed at a step:
Member: malonyl-[acyl-carrier protein] O-methyltransferase (EC 2.1.1.197). Genes: bioC (DCO56_27315, A0A363NL53)
  malonyl-[ACP] + S-adenosyl-L-methionine = malonyl-[ACP] methyl ester + S-adenosyl-L-homocysteine [RHEA:17105]
